EMBL GEMs Shewanella sediminis HAW EB3: Nucleotides
Organism: Shewanella sediminis HAW EB3
3 reactions and 3 genes.
The model file names no subsystems; reactions are grouped by the subsystem or pathway that their identifiers have in BiGG, VMH, KEGG or MetaCyc, so a group may be only a fragment of its pathway.

- CMP + CTP ⇌ 2 CDP in the cytosol. Adenylate kinase, encoded by WP_012143184.1.
- CTP + DCMP ⇌ CDP + DCDP in the cytosol. Adenylate kinase, encoded by WP_012143184.1.
- ATP + H+ + Sulfate → Adenosine 5'-phosphosulfate + Diphosphate in the cytosol. Sulfate adenylyltransferase (EC 2.7.7.4), encoded by WP_012143298.1 and WP_012143324.1.